One subsystem of EMBL GEMs Leptospira borgpetersenii serovar Hardjo bovis str L550, a genome-scale metabolic model of Leptospira borgpetersenii serovar Hardjo bovis str L550: 15 reactions and 11 genes.
The model file names no subsystems; reactions are grouped by the subsystem or pathway that their identifiers have in BiGG, VMH, KEGG or MetaCyc, so a group may be only a fragment of its pathway.

1. 2-aceto-2-hydroxybutanoate synthase, EC 2.2.1.6
   2-Oxobutanoate + H+ + Pyruvate => (S)-2-Aceto-2-hydroxybutanoate + CO2  (cytosol)
   Genes: WP_011669899.1 and WP_011669900.1

2. Ketol-acid reductoisomerase (2-Acetolactate), EC 1.1.1.86
   (S)-2-Aceto-2-hydroxybutanoate + H+ + NADPH <=> (R)-2,3-Dihydroxy-3-methylpentanoate + NADP+  (cytosol)
   Genes: WP_002734957.1

3. Dihydroxy-acid dehydratase (2,3-dihydroxy-3-methylpentanoate), EC 4.2.1.9
   (R)-2,3-Dihydroxy-3-methylpentanoate => (S)-3-Methyl-2-oxopentanoate + H2O  (cytosol)
   Genes: WP_011669797.1

4. Isoleucine transaminase, EC 2.6.1.42
   2-Oxoglutarate + L-Isoleucine <=> (S)-3-Methyl-2-oxopentanoate + L-Glutamate  (cytosol)
   Genes: WP_002756341.1

5. Leucine transaminase, EC 2.6.1.67
   2-Oxoglutarate + L-Leucine <=> 4-Methyl-2-oxopentanoate + L-Glutamate  (cytosol)
   Genes: WP_002756341.1

6. Leucine transaminase (irreversible), EC 2.6.1.67
   4-Methyl-2-oxopentanoate + L-Glutamate => 2-Oxoglutarate + L-Leucine  (cytosol)
   Genes: WP_002756341.1

7. Valine transaminase, EC 2.6.1.6
   2-Oxoglutarate + L-Valine <=> 3-Methyl-2-oxobutanoate + L-Glutamate  (cytosol)
   Genes: WP_002756341.1

8. 2-isopropylmalate synthase, EC 2.3.3.13
   3-Methyl-2-oxobutanoate + Acetyl-CoA + H2O => 3-Carboxy-3-hydroxy-4-methylpentanoate + CoA + H+  (cytosol)
   Genes: WP_011669654.1 or WP_011670159.1 or WP_011670217.1

9. 2-isopropylmalate hydratase, EC 4.2.1.33
   2-Isopropylmaleate + H2O <=> 3-Carboxy-3-hydroxy-4-methylpentanoate  (cytosol)
   Genes: WP_011670072.1 or (WP_011670072.1 and WP_011670073.1)

10. Acetolactate synthase, EC 2.2.1.6
   H+ + 2 Pyruvate => (S)-2-Acetolactate + CO2  (cytosol)
   Genes: WP_011669899.1 and WP_011669900.1

11. Ketol-acid reductoisomerase (2,3-dihydroxy-3-methylbutanoate), EC 1.1.1.86
   (R)-2,3-Dihydroxy-3-methylbutanoate + NADP+ <=> (S)-2-Acetolactate + H+ + NADPH  (cytosol)
   Genes: WP_002734957.1

12. Dihydroxy-acid dehydratase (2,3-dihydroxy-3-methylbutanoate), EC 4.2.1.9
   (R)-2,3-Dihydroxy-3-methylbutanoate => 3-Methyl-2-oxobutanoate + H2O  (cytosol)
   Genes: WP_011669797.1

13. 3-isopropylmalate dehydrogenase, EC 1.1.1.85
   3-Carboxy-2-hydroxy-4-methylpentanoate + NAD+ => 3-Carboxy-4-methyl-2-oxopentanoate + H+ + NADH  (cytosol)
   Genes: WP_011670115.1

14. 2-Oxo-4-methyl-3-carboxypentanoate decarboxylation, EC 1.1.1.85
   3-Carboxy-4-methyl-2-oxopentanoate + H+ => 4-Methyl-2-oxopentanoate + CO2  (cytosol)
   Genes: WP_011670115.1 (can also be spontaneous)

15. 3-isopropylmalate dehydratase, EC 4.2.1.33
   3-Carboxy-2-hydroxy-4-methylpentanoate <=> 2-Isopropylmaleate + H2O  (cytosol)
   Genes: WP_011670072.1 or (WP_011670072.1 and WP_011670073.1)

Subsystem: Valine, leucine, and isoleucine metabolism